# Protein homeostasis > autophagy > phagophore expansion > membrane shuttling > ATG9-transport factor (ATG27)

Organism: Davidia involucrata
Source: MapMan bin assignment (PLAZA 5.0)

Genes assigned to this bin (2):
- Dinv10585
- Dinv21781

Identifier: 19.3.3.5.2
Parent bin: Protein homeostasis > autophagy > phagophore expansion > membrane shuttling
